D-glycero-D-manno-heptose 7-phosphate biosynthesis in Thiohalospira halophila DSM 15071

Class: Carbohydrate biosynthesis. Proteins placed by automatic annotation (unreviewed entries).

Sub-pathway: D-glycero-alpha-D-manno-heptose 7-phosphate and D-glycero-beta-D-manno-heptose 7-phosphate from sedoheptulose 7-phosphate
Step 1 of 1: D-sedoheptulose-7-phosphate isomerase (EC 5.3.1.28). Genes: gmhA (SAMN05660831_02191, A0A1I1USM7)
  2 D-sedoheptulose 7-phosphate = D-glycero-alpha-D-manno-heptose 7-phosphate + D-glycero-beta-D-manno-heptose 7-phosphate [RHEA:27489]
